One subsystem of Minicystis-rosea (paromita98/RECONSTRUCTION-OF-GENOME-SCALE-METABOLIC-MODEL), a genome-scale metabolic model of Minicystis rosea: 3 reactions.

1. S-Adenosyl-L-methionine:ethanolamine-phosphate N-methyltransferase, EC 2.1.1.103
   S-Adenosyl-L-methionine + Phosphoethanolamine ⇌ H+ + S-Adenosyl-homocysteine + N-Methylethanolamine phosphate  (cytosol)

2. S-Adenosyl-L-methionine:phosphodimethylethanolamine N-methyltransferase, EC 2.1.1.103
   H+ + S-Adenosyl-homocysteine + Phosphocholine → S-Adenosyl-L-methionine + Phosphodimethylethanolamine  (cytosol)

3. S-Adenosyl-L-methionine:methylethanolamine phosphate N-methyltransferase, EC 2.1.1.103
   S-Adenosyl-L-methionine + N-Methylethanolamine phosphate → H+ + S-Adenosyl-homocysteine + Phosphodimethylethanolamine  (cytosol)

Subsystem: phosphatidylcholine biosynthesis III